1-deoxy-D-xylulose 5-phosphate biosynthesis in Segatella oulorum F0390

Class: Metabolic intermediate biosynthesis. Proteins placed by automatic annotation (unreviewed entries).

Sub-pathway: 1-deoxy-D-xylulose 5-phosphate from D-glyceraldehyde 3-phosphate and pyruvate
Step 1 of 1: 1-deoxy-D-xylulose-5-phosphate synthase (EC 2.2.1.7). Genes: dxs (HMPREF9431_00187, G1W8N6)
  D-glyceraldehyde 3-phosphate + pyruvate + H(+) = 1-deoxy-D-xylulose 5-phosphate + CO2 [RHEA:12605]
